Ergosterol biosynthesis in Trichophyton verrucosum HKI 0517

Class: Steroid metabolism. Proteins placed by automatic annotation (unreviewed entries).

Other members. Genes: TRV_04209 (D4DAR1)
